ecModel (Yeast-Species-GEMs, ec_Komagataella_pastoris_GEM): Phosphatidylinositol signaling system (part 1 of 3)
Organism: Komagataella pastoris (genes given as their S. cerevisiae orthologs)
238 reactions and 16 genes.

1. 4PP-IP5 pyrophosphorylation to 4,5-PP2-IP4 (No1) (r_0074No1)
   4-diphospho-1D-myo-inositol pentakisphosphate + ATP + 2 H+ + 0.0092593 prot_Q12494 → 4,5-bis(diphospho)-1D-myo-inositol tetrakisphosphate + ADP + H2O  (cytoplasm)
   Genes: KCS1 [YDR017C]

2. 5-diphosphoinositol-1,2,3,4,6-pentakisphosphate synthase (No1) (r_0083No1)
   ATP + H+ + myo-inositol hexakisphosphate + 0.0092593 prot_Q12494 → 5-diphospho-1D-myo-inositol pentakisphosphate + ADP  (cytoplasm)
   Genes: KCS1 [YDR017C]

3. 6PP-IP5 pyrophosphorylation to 5,6-PP2-IP4 (No1) (r_0093No1)
   6-diphospho-1D-myo-inositol pentakisphosphate + ATP + 2 H+ + 0.0092593 prot_Q12494 → 5,6-bis(diphospho)-1D-myo-inositol tetrakisphosphate + ADP + H2O  (cytoplasm)
   Genes: KCS1 [YDR017C]

4. diphosphoinositol-1,3,4,6-tetrakisphosphate synthase (No1) (r_0358No1)
   ATP + 5 H+ + myo-inositol 1,3,4,5,6-pentakisphosphate + 2 phosphate + 0.0092593 prot_Q12494 → 5,6-bis(diphospho)-1D-myo-inositol tetrakisphosphate + ADP + 2 H2O  (cytoplasm)
   Genes: KCS1 [YDR017C]

5. myo-inositol 1-phosphatase (No1) (r_0757No1)
   1D-myo-inositol 1-phosphate + H2O + 1.0365e-06 prot_P38710 → myo-inositol + phosphate  (cytoplasm)
   Genes: INM1 [YHR046C]

6. phosphatidylinositol 4-kinase (1-16:0, 2-16:1), vacuolar membrane (No1) (r_2828No1)
   1-phosphatidyl-1D-myo-inositol (1-16:0, 2-16:1) [vacuolar membrane] + ATP [vacuolar membrane] + 0.00010028 prot_P42951 [cytoplasm] → H+ [vacuolar membrane] + ADP [vacuolar membrane] + 1-phosphatidyl-1D-myo-inositol 4-phosphate (1-16:0, 2-16:1) [vacuolar membrane]
   Genes: LSB6 [YJL100W]

7. phosphatidylinositol 4-kinase (1-16:1, 2-16:1), vacuolar membrane (No1) (r_2829No1)
   ATP [vacuolar membrane] + 1-phosphatidyl-1D-myo-inositol (1-16:1, 2-16:1) [vacuolar membrane] + 0.00010028 prot_P42951 [cytoplasm] → H+ [vacuolar membrane] + ADP [vacuolar membrane] + 1-phosphatidyl-1D-myo-inositol 4-phosphate (1-16:1, 2-16:1) [vacuolar membrane]
   Genes: LSB6 [YJL100W]

8. phosphatidylinositol 4-kinase (1-18:0, 2-16:1), vacuolar membrane (No1) (r_2830No1)
   ATP [vacuolar membrane] + 1-phosphatidyl-1D-myo-inositol (1-18:0, 2-16:1) [vacuolar membrane] + 0.00010028 prot_P42951 [cytoplasm] → H+ [vacuolar membrane] + ADP [vacuolar membrane] + 1-phosphatidyl-1D-myo-inositol 4-phosphate (1-18:0, 2-16:1) [vacuolar membrane]
   Genes: LSB6 [YJL100W]

9. phosphatidylinositol 4-kinase (1-18:1, 2-16:1), vacuolar membrane (No1) (r_2831No1)
   ATP [vacuolar membrane] + 1-phosphatidyl-1D-myo-inositol (1-18:1, 2-16:1) [vacuolar membrane] + 0.00010028 prot_P42951 [cytoplasm] → H+ [vacuolar membrane] + ADP [vacuolar membrane] + 1-phosphatidyl-1D-myo-inositol 4-phosphate (1-18:1, 2-16:1) [vacuolar membrane]
   Genes: LSB6 [YJL100W]

10. phosphatidylinositol 4-kinase (1-16:0, 2-18:1), vacuolar membrane (No1) (r_2832No1)
   ATP [vacuolar membrane] + 1-phosphatidyl-1D-myo-inositol (1-16:0, 2-18:1) [vacuolar membrane] + 0.00010028 prot_P42951 [cytoplasm] → H+ [vacuolar membrane] + ADP [vacuolar membrane] + 1-phosphatidyl-1D-myo-inositol 4-phosphate (1-16:0, 2-18:1) [vacuolar membrane]
   Genes: LSB6 [YJL100W]

11. phosphatidylinositol 4-kinase (1-16:1, 2-18:1), vacuolar membrane (No1) (r_2833No1)
   ATP [vacuolar membrane] + 1-phosphatidyl-1D-myo-inositol (1-16:1, 2-18:1) [vacuolar membrane] + 0.00010028 prot_P42951 [cytoplasm] → H+ [vacuolar membrane] + ADP [vacuolar membrane] + 1-phosphatidyl-1D-myo-inositol 4-phosphate (1-16:1, 2-18:1) [vacuolar membrane]
   Genes: LSB6 [YJL100W]

12. phosphatidylinositol 4-kinase (1-18:0, 2-18:1), vacuolar membrane (No1) (r_2834No1)
   ATP [vacuolar membrane] + 1-phosphatidyl-1D-myo-inositol (1-18:0, 2-18:1) [vacuolar membrane] + 0.00010028 prot_P42951 [cytoplasm] → H+ [vacuolar membrane] + ADP [vacuolar membrane] + 1-phosphatidyl-1D-myo-inositol 4-phosphate (1-18:0, 2-18:1) [vacuolar membrane]
   Genes: LSB6 [YJL100W]

13. phosphatidylinositol 4-kinase (1-18:1, 2-18:1), vacuolar membrane (No1) (r_2835No1)
   ATP [vacuolar membrane] + 1-phosphatidyl-1D-myo-inositol (1-18:1, 2-18:1) [vacuolar membrane] + 0.00010028 prot_P42951 [cytoplasm] → H+ [vacuolar membrane] + ADP [vacuolar membrane] + 1-phosphatidyl-1D-myo-inositol 4-phosphate (1-18:1, 2-18:1) [vacuolar membrane]
   Genes: LSB6 [YJL100W]

14. phosphatidylinositol 3-kinase (1-16:0, 2-16:1), vacuolar membrane (No1) (r_2852No1)
   1-phosphatidyl-1D-myo-inositol (1-16:0, 2-16:1) [vacuolar membrane] + ATP [vacuolar membrane] + 1.7361 prot_P22219 [cytoplasm] + 1.7361 prot_P22543 [cytoplasm] → H+ [vacuolar membrane] + ADP [vacuolar membrane] + 1-phosphatidyl-1D-myo-inositol 3-phosphate (1-16:0, 2-16:1) [vacuolar membrane]
   Genes: VPS15 [YBR097W] and VPS34 [YLR240W]

15. PI 3-P 5-kinase (1-16:0, 2-16:1), vacuolar membrane (No1) (r_2876No1)
   ATP [vacuolar membrane] + 1-phosphatidyl-1D-myo-inositol 3-phosphate (1-16:0, 2-16:1) [vacuolar membrane] + 1.8618e-07 prot_P34756 [cytoplasm] → H+ [vacuolar membrane] + ADP [vacuolar membrane] + 1-phosphatidyl-1D-myo-inositol 3,5-bisphosphate (1-16:0, 2-16:1) [vacuolar membrane]
   Genes: FAB1 [YFR019W]

16. phosphatidylinositol 3-kinase (1-16:1, 2-16:1), vacuolar membrane (No1) (r_2853No1)
   ATP [vacuolar membrane] + 1-phosphatidyl-1D-myo-inositol (1-16:1, 2-16:1) [vacuolar membrane] + 1.7361 prot_P22219 [cytoplasm] + 1.7361 prot_P22543 [cytoplasm] → H+ [vacuolar membrane] + ADP [vacuolar membrane] + 1-phosphatidyl-1D-myo-inositol 3-phosphate (1-16:1, 2-16:1) [vacuolar membrane]
   Genes: VPS15 [YBR097W] and VPS34 [YLR240W]

17. PI 3-P 5-kinase (1-16:1, 2-16:1), vacuolar membrane (No1) (r_2877No1)
   ATP [vacuolar membrane] + 1-phosphatidyl-1D-myo-inositol 3-phosphate (1-16:1, 2-16:1) [vacuolar membrane] + 1.8618e-07 prot_P34756 [cytoplasm] → H+ [vacuolar membrane] + ADP [vacuolar membrane] + 1-phosphatidyl-1D-myo-inositol 3,5-bisphosphate (1-16:1, 2-16:1) [vacuolar membrane]
   Genes: FAB1 [YFR019W]

18. phosphatidylinositol 3-kinase (1-18:0, 2-16:1), vacuolar membrane (No1) (r_2854No1)
   ATP [vacuolar membrane] + 1-phosphatidyl-1D-myo-inositol (1-18:0, 2-16:1) [vacuolar membrane] + 1.7361 prot_P22219 [cytoplasm] + 1.7361 prot_P22543 [cytoplasm] → H+ [vacuolar membrane] + ADP [vacuolar membrane] + 1-phosphatidyl-1D-myo-inositol 3-phosphate (1-18:0, 2-16:1) [vacuolar membrane]
   Genes: VPS15 [YBR097W] and VPS34 [YLR240W]

19. PI 3-P 5-kinase (1-18:0, 2-16:1), vacuolar membrane (No1) (r_2878No1)
   ATP [vacuolar membrane] + 1-phosphatidyl-1D-myo-inositol 3-phosphate (1-18:0, 2-16:1) [vacuolar membrane] + 1.8618e-07 prot_P34756 [cytoplasm] → H+ [vacuolar membrane] + ADP [vacuolar membrane] + 1-phosphatidyl-1D-myo-inositol 3,5-bisphosphate (1-18:0, 2-16:1) [vacuolar membrane]
   Genes: FAB1 [YFR019W]

20. phosphatidylinositol 3-kinase (1-18:1, 2-16:1), vacuolar membrane (No1) (r_2855No1)
   ATP [vacuolar membrane] + 1-phosphatidyl-1D-myo-inositol (1-18:1, 2-16:1) [vacuolar membrane] + 1.7361 prot_P22219 [cytoplasm] + 1.7361 prot_P22543 [cytoplasm] → H+ [vacuolar membrane] + ADP [vacuolar membrane] + 1-phosphatidyl-1D-myo-inositol 3-phosphate (1-18:1, 2-16:1) [vacuolar membrane]
   Genes: VPS15 [YBR097W] and VPS34 [YLR240W]

21. PI 3-P 5-kinase (1-18:1, 2-16:1), vacuolar membrane (No1) (r_2879No1)
   ATP [vacuolar membrane] + 1-phosphatidyl-1D-myo-inositol 3-phosphate (1-18:1, 2-16:1) [vacuolar membrane] + 1.8618e-07 prot_P34756 [cytoplasm] → H+ [vacuolar membrane] + ADP [vacuolar membrane] + 1-phosphatidyl-1D-myo-inositol 3,5-bisphosphate (1-18:1, 2-16:1) [vacuolar membrane]
   Genes: FAB1 [YFR019W]

22. phosphatidylinositol 3-kinase (1-16:0, 2-18:1), vacuolar membrane (No1) (r_2856No1)
   ATP [vacuolar membrane] + 1-phosphatidyl-1D-myo-inositol (1-16:0, 2-18:1) [vacuolar membrane] + 1.7361 prot_P22219 [cytoplasm] + 1.7361 prot_P22543 [cytoplasm] → H+ [vacuolar membrane] + ADP [vacuolar membrane] + 1-phosphatidyl-1D-myo-inositol 3-phosphate (1-16:0, 2-18:1) [vacuolar membrane]
   Genes: VPS15 [YBR097W] and VPS34 [YLR240W]

23. PI 3-P 5-kinase (1-16:0, 2-18:1), vacuolar membrane (No1) (r_2880No1)
   ATP [vacuolar membrane] + 1-phosphatidyl-1D-myo-inositol 3-phosphate (1-16:0, 2-18:1) [vacuolar membrane] + 1.8618e-07 prot_P34756 [cytoplasm] → H+ [vacuolar membrane] + ADP [vacuolar membrane] + 1-phosphatidyl-1D-myo-inositol 3,5-bisphosphate (1-16:0, 2-18:1) [vacuolar membrane]
   Genes: FAB1 [YFR019W]

24. phosphatidylinositol 3-kinase (1-16:1, 2-18:1), vacuolar membrane (No1) (r_2857No1)
   ATP [vacuolar membrane] + 1-phosphatidyl-1D-myo-inositol (1-16:1, 2-18:1) [vacuolar membrane] + 1.7361 prot_P22219 [cytoplasm] + 1.7361 prot_P22543 [cytoplasm] → H+ [vacuolar membrane] + ADP [vacuolar membrane] + 1-phosphatidyl-1D-myo-inositol 3-phosphate (1-16:1, 2-18:1) [vacuolar membrane]
   Genes: VPS15 [YBR097W] and VPS34 [YLR240W]

25. PI 3-P 5-kinase (1-16:1, 2-18:1), vacuolar membrane (No1) (r_2881No1)
   ATP [vacuolar membrane] + 1-phosphatidyl-1D-myo-inositol 3-phosphate (1-16:1, 2-18:1) [vacuolar membrane] + 1.8618e-07 prot_P34756 [cytoplasm] → H+ [vacuolar membrane] + ADP [vacuolar membrane] + 1-phosphatidyl-1D-myo-inositol 3,5-bisphosphate (1-16:1, 2-18:1) [vacuolar membrane]
   Genes: FAB1 [YFR019W]

26. phosphatidylinositol 3-kinase (1-18:0, 2-18:1), vacuolar membrane (No1) (r_2858No1)
   ATP [vacuolar membrane] + 1-phosphatidyl-1D-myo-inositol (1-18:0, 2-18:1) [vacuolar membrane] + 1.7361 prot_P22219 [cytoplasm] + 1.7361 prot_P22543 [cytoplasm] → H+ [vacuolar membrane] + ADP [vacuolar membrane] + 1-phosphatidyl-1D-myo-inositol 3-phosphate (1-18:0, 2-18:1) [vacuolar membrane]
   Genes: VPS15 [YBR097W] and VPS34 [YLR240W]

27. PI 3-P 5-kinase (1-18:0, 2-18:1), vacuolar membrane (No1) (r_2882No1)
   ATP [vacuolar membrane] + 1-phosphatidyl-1D-myo-inositol 3-phosphate (1-18:0, 2-18:1) [vacuolar membrane] + 1.8618e-07 prot_P34756 [cytoplasm] → H+ [vacuolar membrane] + ADP [vacuolar membrane] + 1-phosphatidyl-1D-myo-inositol 3,5-bisphosphate (1-18:0, 2-18:1) [vacuolar membrane]
   Genes: FAB1 [YFR019W]

28. phosphatidylinositol 3-kinase (1-18:1, 2-18:1), vacuolar membrane (No1) (r_2859No1)
   ATP [vacuolar membrane] + 1-phosphatidyl-1D-myo-inositol (1-18:1, 2-18:1) [vacuolar membrane] + 1.7361 prot_P22219 [cytoplasm] + 1.7361 prot_P22543 [cytoplasm] → H+ [vacuolar membrane] + ADP [vacuolar membrane] + 1-phosphatidyl-1D-myo-inositol 3-phosphate (1-18:1, 2-18:1) [vacuolar membrane]
   Genes: VPS15 [YBR097W] and VPS34 [YLR240W]

29. PI 3-P 5-kinase (1-18:1, 2-18:1), vacuolar membrane (No1) (r_2883No1)
   ATP [vacuolar membrane] + 1-phosphatidyl-1D-myo-inositol 3-phosphate (1-18:1, 2-18:1) [vacuolar membrane] + 1.8618e-07 prot_P34756 [cytoplasm] → H+ [vacuolar membrane] + ADP [vacuolar membrane] + 1-phosphatidyl-1D-myo-inositol 3,5-bisphosphate (1-18:1, 2-18:1) [vacuolar membrane]
   Genes: FAB1 [YFR019W]

30. PI 4-P 5-kinase (1-16:0, 2-16:1), nucleus (No1) (r_2860No1)
   ATP [nucleus] + 1-phosphatidyl-1D-myo-inositol 4-phosphate (1-16:0, 2-16:1) [nucleus] + 7.326e-05 prot_P38994 [cytoplasm] → ADP [nucleus] + H+ [nucleus] + 1-phosphatidyl-1D-myo-inositol 4,5-bisphosphate (1-16:0, 2-16:1) [nucleus]
   Genes: MSS4 [YDR208W]

31. PI 4,5-P2 phospholipase C (1-16:0, 2-16:1), nucleus (No1) (r_3090No1)
   H2O [nucleus] + 1-phosphatidyl-1D-myo-inositol 4,5-bisphosphate (1-16:0, 2-16:1) [nucleus] + 3.2023e-07 prot_P32383 [cytoplasm] → 1D-myo-inositol 1,4,5-trisphosphate [nucleus] + H+ [nucleus] + diglyceride (1-16:0, 2-16:1) [nucleus]
   Genes: PLC1 [YPL268W]

32. inositol-1,4,5-triphosphate 6-kinase, nucleus (No1) (r_0574No1)
   1D-myo-inositol 1,4,5-trisphosphate [nucleus] + ATP [nucleus] + H+ [nucleus] + 2.3125e-05 prot_P07250 [cytoplasm] → 1D-myo-inositol 1,4,5,6-tetrakisphosphate [nucleus] + ADP [nucleus]
   Genes: ARG82 [YDR173C]

33. inositol-1,4,5,6- tetrakisphosphate 3-kinase, nucleus (No1) (r_0573No1)
   1D-myo-inositol 1,4,5,6-tetrakisphosphate [nucleus] + ATP [nucleus] + H+ [nucleus] + 2.3125e-05 prot_P07250 [cytoplasm] → ADP [nucleus] + myo-inositol 1,3,4,5,6-pentakisphosphate [nucleus]
   Genes: ARG82 [YDR173C]

34. inositol-1,3,4,5,6-pentakisphosphate 2-kinase (No1) (r_0571No1)
   ATP [nucleus] + H+ [nucleus] + myo-inositol 1,3,4,5,6-pentakisphosphate [nucleus] + 0.00037844 prot_Q06667 [cytoplasm] → ADP [nucleus] + myo-inositol hexakisphosphate [nucleus]
   Genes: IPK1 [YDR315C]

35. inositol-1,4,5-trisphosphate 3-kinase, nucleus (No1) (r_0575No1)
   1D-myo-inositol 1,4,5-trisphosphate [nucleus] + ATP [nucleus] + H+ [nucleus] + 2.3125e-05 prot_P07250 [cytoplasm] → 1D-myo-inositol 1,3,4,5-tetrakisphosphate [nucleus] + ADP [nucleus]
   Genes: ARG82 [YDR173C]

36. inositol-1,3,4,5-triphosphate 6-kinase, nucleus (No1) (r_0572No1)
   1D-myo-inositol 1,3,4,5-tetrakisphosphate [nucleus] + ATP [nucleus] + H+ [nucleus] + 2.3125e-05 prot_P07250 [cytoplasm] → ADP [nucleus] + myo-inositol 1,3,4,5,6-pentakisphosphate [nucleus]
   Genes: ARG82 [YDR173C]

37. PI 4-P 5-kinase (1-16:1, 2-16:1), nucleus (No1) (r_2861No1)
   ATP [nucleus] + 1-phosphatidyl-1D-myo-inositol 4-phosphate (1-16:1, 2-16:1) [nucleus] + 7.326e-05 prot_P38994 [cytoplasm] → ADP [nucleus] + H+ [nucleus] + 1-phosphatidyl-1D-myo-inositol 4,5-bisphosphate (1-16:1, 2-16:1) [nucleus]
   Genes: MSS4 [YDR208W]

38. PI 4,5-P2 phospholipase C (1-16:1, 2-16:1), nucleus (No1) (r_3091No1)
   H2O [nucleus] + 1-phosphatidyl-1D-myo-inositol 4,5-bisphosphate (1-16:1, 2-16:1) [nucleus] + 3.2023e-07 prot_P32383 [cytoplasm] → 1D-myo-inositol 1,4,5-trisphosphate [nucleus] + H+ [nucleus] + diglyceride (1-16:1, 2-16:1) [nucleus]
   Genes: PLC1 [YPL268W]

39. PI 4-P 5-kinase (1-18:0, 2-16:1), nucleus (No1) (r_2862No1)
   ATP [nucleus] + 1-phosphatidyl-1D-myo-inositol 4-phosphate (1-18:0, 2-16:1) [nucleus] + 7.326e-05 prot_P38994 [cytoplasm] → ADP [nucleus] + H+ [nucleus] + 1-phosphatidyl-1D-myo-inositol 4,5-bisphosphate (1-18:0, 2-16:1) [nucleus]
   Genes: MSS4 [YDR208W]

40. PI 4,5-P2 phospholipase C (1-18:0, 2-16:1), nucleus (No1) (r_3092No1)
   H2O [nucleus] + 1-phosphatidyl-1D-myo-inositol 4,5-bisphosphate (1-18:0, 2-16:1) [nucleus] + 3.2023e-07 prot_P32383 [cytoplasm] → 1D-myo-inositol 1,4,5-trisphosphate [nucleus] + H+ [nucleus] + diglyceride (1-18:0, 2-16:1) [nucleus]
   Genes: PLC1 [YPL268W]

41. PI 4-P 5-kinase (1-18:1, 2-16:1), nucleus (No1) (r_2863No1)
   ATP [nucleus] + 1-phosphatidyl-1D-myo-inositol 4-phosphate (1-18:1, 2-16:1) [nucleus] + 7.326e-05 prot_P38994 [cytoplasm] → ADP [nucleus] + H+ [nucleus] + 1-phosphatidyl-1D-myo-inositol 4,5-bisphosphate (1-18:1, 2-16:1) [nucleus]
   Genes: MSS4 [YDR208W]

42. PI 4,5-P2 phospholipase C (1-18:1, 2-16:1), nucleus (No1) (r_3093No1)
   H2O [nucleus] + 1-phosphatidyl-1D-myo-inositol 4,5-bisphosphate (1-18:1, 2-16:1) [nucleus] + 3.2023e-07 prot_P32383 [cytoplasm] → 1D-myo-inositol 1,4,5-trisphosphate [nucleus] + H+ [nucleus] + diglyceride (1-18:1, 2-16:1) [nucleus]
   Genes: PLC1 [YPL268W]

43. PI 4-P 5-kinase (1-16:0, 2-18:1), nucleus (No1) (r_2864No1)
   ATP [nucleus] + 1-phosphatidyl-1D-myo-inositol 4-phosphate (1-16:0, 2-18:1) [nucleus] + 7.326e-05 prot_P38994 [cytoplasm] → ADP [nucleus] + H+ [nucleus] + 1-phosphatidyl-1D-myo-inositol 4,5-bisphosphate (1-16:0, 2-18:1) [nucleus]
   Genes: MSS4 [YDR208W]

44. PI 4,5-P2 phospholipase C (1-16:0, 2-18:1), nucleus (No1) (r_3094No1)
   H2O [nucleus] + 1-phosphatidyl-1D-myo-inositol 4,5-bisphosphate (1-16:0, 2-18:1) [nucleus] + 3.2023e-07 prot_P32383 [cytoplasm] → 1D-myo-inositol 1,4,5-trisphosphate [nucleus] + H+ [nucleus] + diglyceride (1-16:0, 2-18:1) [nucleus]
   Genes: PLC1 [YPL268W]

45. PI 4-P 5-kinase (1-16:1, 2-18:1), nucleus (No1) (r_2865No1)
   ATP [nucleus] + 1-phosphatidyl-1D-myo-inositol 4-phosphate (1-16:1, 2-18:1) [nucleus] + 7.326e-05 prot_P38994 [cytoplasm] → ADP [nucleus] + H+ [nucleus] + 1-phosphatidyl-1D-myo-inositol 4,5-bisphosphate (1-16:1, 2-18:1) [nucleus]
   Genes: MSS4 [YDR208W]

46. PI 4,5-P2 phospholipase C (1-16:1, 2-18:1), nucleus (No1) (r_3095No1)
   H2O [nucleus] + 1-phosphatidyl-1D-myo-inositol 4,5-bisphosphate (1-16:1, 2-18:1) [nucleus] + 3.2023e-07 prot_P32383 [cytoplasm] → 1D-myo-inositol 1,4,5-trisphosphate [nucleus] + H+ [nucleus] + diglyceride (1-16:1, 2-18:1) [nucleus]
   Genes: PLC1 [YPL268W]

47. PI 4-P 5-kinase (1-18:0, 2-18:1), nucleus (No1) (r_2866No1)
   ATP [nucleus] + 1-phosphatidyl-1D-myo-inositol 4-phosphate (1-18:0, 2-18:1) [nucleus] + 7.326e-05 prot_P38994 [cytoplasm] → ADP [nucleus] + H+ [nucleus] + 1-phosphatidyl-1D-myo-inositol 4,5-bisphosphate (1-18:0, 2-18:1) [nucleus]
   Genes: MSS4 [YDR208W]

48. PI 4,5-P2 phospholipase C (1-18:0, 2-18:1), nucleus (No1) (r_3096No1)
   H2O [nucleus] + 1-phosphatidyl-1D-myo-inositol 4,5-bisphosphate (1-18:0, 2-18:1) [nucleus] + 3.2023e-07 prot_P32383 [cytoplasm] → 1D-myo-inositol 1,4,5-trisphosphate [nucleus] + H+ [nucleus] + diglyceride (1-18:0, 2-18:1) [nucleus]
   Genes: PLC1 [YPL268W]

49. PI 4-P 5-kinase (1-18:1, 2-18:1), nucleus (No1) (r_2867No1)
   ATP [nucleus] + 1-phosphatidyl-1D-myo-inositol 4-phosphate (1-18:1, 2-18:1) [nucleus] + 7.326e-05 prot_P38994 [cytoplasm] → ADP [nucleus] + H+ [nucleus] + 1-phosphatidyl-1D-myo-inositol 4,5-bisphosphate (1-18:1, 2-18:1) [nucleus]
   Genes: MSS4 [YDR208W]

50. PI 4,5-P2 phospholipase C (1-18:1, 2-18:1), nucleus (No1) (r_3097No1)
   H2O [nucleus] + 1-phosphatidyl-1D-myo-inositol 4,5-bisphosphate (1-18:1, 2-18:1) [nucleus] + 3.2023e-07 prot_P32383 [cytoplasm] → 1D-myo-inositol 1,4,5-trisphosphate [nucleus] + H+ [nucleus] + diglyceride (1-18:1, 2-18:1) [nucleus]
   Genes: PLC1 [YPL268W]

51. PI 4,5-P2 phospholipase C (1-16:0, 2-16:1), cytoplasm (No1) (r_3082No1)
   H2O + 1-phosphatidyl-1D-myo-inositol 4,5-bisphosphate (1-16:0, 2-16:1) + 3.2023e-07 prot_P32383 → H+ + diglyceride (1-16:0, 2-16:1) + 1D-myo-inositol 1,4,5-trisphosphate  (cytoplasm)
   Genes: PLC1 [YPL268W]

52. PI 4,5-P2 phospholipase C (1-16:1, 2-16:1), cytoplasm (No1) (r_3083No1)
   H2O + 1-phosphatidyl-1D-myo-inositol 4,5-bisphosphate (1-16:1, 2-16:1) + 3.2023e-07 prot_P32383 → H+ + 1D-myo-inositol 1,4,5-trisphosphate + diglyceride (1-16:1, 2-16:1)  (cytoplasm)
   Genes: PLC1 [YPL268W]

53. PI 4,5-P2 phospholipase C (1-18:0, 2-16:1), cytoplasm (No1) (r_3084No1)
   H2O + 1-phosphatidyl-1D-myo-inositol 4,5-bisphosphate (1-18:0, 2-16:1) + 3.2023e-07 prot_P32383 → H+ + 1D-myo-inositol 1,4,5-trisphosphate + diglyceride (1-18:0, 2-16:1)  (cytoplasm)
   Genes: PLC1 [YPL268W]

54. PI 4,5-P2 phospholipase C (1-18:1, 2-16:1), cytoplasm (No1) (r_3085No1)
   H2O + 1-phosphatidyl-1D-myo-inositol 4,5-bisphosphate (1-18:1, 2-16:1) + 3.2023e-07 prot_P32383 → H+ + 1D-myo-inositol 1,4,5-trisphosphate + diglyceride (1-18:1, 2-16:1)  (cytoplasm)
   Genes: PLC1 [YPL268W]

55. PI 4,5-P2 phospholipase C (1-16:0, 2-18:1), cytoplasm (No1) (r_3086No1)
   H2O + 1-phosphatidyl-1D-myo-inositol 4,5-bisphosphate (1-16:0, 2-18:1) + 3.2023e-07 prot_P32383 → H+ + 1D-myo-inositol 1,4,5-trisphosphate + diglyceride (1-16:0, 2-18:1)  (cytoplasm)
   Genes: PLC1 [YPL268W]

56. PI 4,5-P2 phospholipase C (1-16:1, 2-18:1), cytoplasm (No1) (r_3087No1)
   H2O + 1-phosphatidyl-1D-myo-inositol 4,5-bisphosphate (1-16:1, 2-18:1) + 3.2023e-07 prot_P32383 → H+ + 1D-myo-inositol 1,4,5-trisphosphate + diglyceride (1-16:1, 2-18:1)  (cytoplasm)
   Genes: PLC1 [YPL268W]

57. PI 4,5-P2 phospholipase C (1-18:0, 2-18:1), cytoplasm (No1) (r_3088No1)
   H2O + 1-phosphatidyl-1D-myo-inositol 4,5-bisphosphate (1-18:0, 2-18:1) + 3.2023e-07 prot_P32383 → H+ + 1D-myo-inositol 1,4,5-trisphosphate + diglyceride (1-18:0, 2-18:1)  (cytoplasm)
   Genes: PLC1 [YPL268W]

58. PI 4,5-P2 phospholipase C (1-18:1, 2-18:1), cytoplasm (No1) (r_3089No1)
   H2O + 1-phosphatidyl-1D-myo-inositol 4,5-bisphosphate (1-18:1, 2-18:1) + 3.2023e-07 prot_P32383 → H+ + 1D-myo-inositol 1,4,5-trisphosphate + diglyceride (1-18:1, 2-18:1)  (cytoplasm)
   Genes: PLC1 [YPL268W]

59. PI 3-P phosphatase (1-16:0, 2-16:1), ER membrane (No1) (r_3128No1)
   H2O [endoplasmic reticulum membrane] + 1-phosphatidyl-1D-myo-inositol 3-phosphate (1-16:0, 2-16:1) [endoplasmic reticulum membrane] + 3.5162e-11 prot_P32368 [cytoplasm] → phosphate [endoplasmic reticulum membrane] + 1-phosphatidyl-1D-myo-inositol (1-16:0, 2-16:1) [endoplasmic reticulum membrane]
   Genes: SAC1 [YKL212W]

60. PI 3-P phosphatase (1-16:1, 2-16:1), ER membrane (No1) (r_3129No1)
   H2O [endoplasmic reticulum membrane] + 1-phosphatidyl-1D-myo-inositol 3-phosphate (1-16:1, 2-16:1) [endoplasmic reticulum membrane] + 3.5162e-11 prot_P32368 [cytoplasm] → phosphate [endoplasmic reticulum membrane] + 1-phosphatidyl-1D-myo-inositol (1-16:1, 2-16:1) [endoplasmic reticulum membrane]
   Genes: SAC1 [YKL212W]

61. PI 3-P phosphatase (1-18:0, 2-16:1), ER membrane (No1) (r_3130No1)
   H2O [endoplasmic reticulum membrane] + 1-phosphatidyl-1D-myo-inositol 3-phosphate (1-18:0, 2-16:1) [endoplasmic reticulum membrane] + 3.5162e-11 prot_P32368 [cytoplasm] → phosphate [endoplasmic reticulum membrane] + 1-phosphatidyl-1D-myo-inositol (1-18:0, 2-16:1) [endoplasmic reticulum membrane]
   Genes: SAC1 [YKL212W]

62. PI 3-P phosphatase (1-18:1, 2-16:1), ER membrane (No1) (r_3131No1)
   H2O [endoplasmic reticulum membrane] + 1-phosphatidyl-1D-myo-inositol 3-phosphate (1-18:1, 2-16:1) [endoplasmic reticulum membrane] + 3.5162e-11 prot_P32368 [cytoplasm] → phosphate [endoplasmic reticulum membrane] + 1-phosphatidyl-1D-myo-inositol (1-18:1, 2-16:1) [endoplasmic reticulum membrane]
   Genes: SAC1 [YKL212W]

63. PI 3-P phosphatase (1-16:0, 2-18:1), ER membrane (No1) (r_3132No1)
   H2O [endoplasmic reticulum membrane] + 1-phosphatidyl-1D-myo-inositol 3-phosphate (1-16:0, 2-18:1) [endoplasmic reticulum membrane] + 3.5162e-11 prot_P32368 [cytoplasm] → phosphate [endoplasmic reticulum membrane] + 1-phosphatidyl-1D-myo-inositol (1-16:0, 2-18:1) [endoplasmic reticulum membrane]
   Genes: SAC1 [YKL212W]

64. PI 3-P phosphatase (1-16:1, 2-18:1), ER membrane (No1) (r_3133No1)
   H2O [endoplasmic reticulum membrane] + 1-phosphatidyl-1D-myo-inositol 3-phosphate (1-16:1, 2-18:1) [endoplasmic reticulum membrane] + 3.5162e-11 prot_P32368 [cytoplasm] → phosphate [endoplasmic reticulum membrane] + 1-phosphatidyl-1D-myo-inositol (1-16:1, 2-18:1) [endoplasmic reticulum membrane]
   Genes: SAC1 [YKL212W]

65. PI 3-P phosphatase (1-18:0, 2-18:1), ER membrane (No1) (r_3134No1)
   H2O [endoplasmic reticulum membrane] + 1-phosphatidyl-1D-myo-inositol 3-phosphate (1-18:0, 2-18:1) [endoplasmic reticulum membrane] + 3.5162e-11 prot_P32368 [cytoplasm] → phosphate [endoplasmic reticulum membrane] + 1-phosphatidyl-1D-myo-inositol (1-18:0, 2-18:1) [endoplasmic reticulum membrane]
   Genes: SAC1 [YKL212W]

66. PI 3-P phosphatase (1-18:1, 2-18:1), ER membrane (No1) (r_3135No1)
   H2O [endoplasmic reticulum membrane] + 1-phosphatidyl-1D-myo-inositol 3-phosphate (1-18:1, 2-18:1) [endoplasmic reticulum membrane] + 3.5162e-11 prot_P32368 [cytoplasm] → phosphate [endoplasmic reticulum membrane] + 1-phosphatidyl-1D-myo-inositol (1-18:1, 2-18:1) [endoplasmic reticulum membrane]
   Genes: SAC1 [YKL212W]

67. PI 3-P phosphatase (1-16:0, 2-16:1), Golgi membrane (No1) (r_3136No1)
   H2O [Golgi membrane] + 1-phosphatidyl-1D-myo-inositol 3-phosphate (1-16:0, 2-16:1) [Golgi membrane] + 3.5162e-11 prot_P32368 [cytoplasm] → phosphate [Golgi membrane] + 1-phosphatidyl-1D-myo-inositol (1-16:0, 2-16:1) [Golgi membrane]
   Genes: SAC1 [YKL212W]

68. PI 3-P phosphatase (1-16:1, 2-16:1), Golgi membrane (No1) (r_3137No1)
   H2O [Golgi membrane] + 1-phosphatidyl-1D-myo-inositol 3-phosphate (1-16:1, 2-16:1) [Golgi membrane] + 3.5162e-11 prot_P32368 [cytoplasm] → phosphate [Golgi membrane] + 1-phosphatidyl-1D-myo-inositol (1-16:1, 2-16:1) [Golgi membrane]
   Genes: SAC1 [YKL212W]

69. PI 3-P phosphatase (1-18:0, 2-16:1), Golgi membrane (No1) (r_3138No1)
   H2O [Golgi membrane] + 1-phosphatidyl-1D-myo-inositol 3-phosphate (1-18:0, 2-16:1) [Golgi membrane] + 3.5162e-11 prot_P32368 [cytoplasm] → phosphate [Golgi membrane] + 1-phosphatidyl-1D-myo-inositol (1-18:0, 2-16:1) [Golgi membrane]
   Genes: SAC1 [YKL212W]

70. PI 3-P phosphatase (1-18:1, 2-16:1), Golgi membrane (No1) (r_3139No1)
   H2O [Golgi membrane] + 1-phosphatidyl-1D-myo-inositol 3-phosphate (1-18:1, 2-16:1) [Golgi membrane] + 3.5162e-11 prot_P32368 [cytoplasm] → phosphate [Golgi membrane] + 1-phosphatidyl-1D-myo-inositol (1-18:1, 2-16:1) [Golgi membrane]
   Genes: SAC1 [YKL212W]

71. PI 3-P phosphatase (1-16:0, 2-18:1), Golgi membrane (No1) (r_3140No1)
   H2O [Golgi membrane] + 1-phosphatidyl-1D-myo-inositol 3-phosphate (1-16:0, 2-18:1) [Golgi membrane] + 3.5162e-11 prot_P32368 [cytoplasm] → phosphate [Golgi membrane] + 1-phosphatidyl-1D-myo-inositol (1-16:0, 2-18:1) [Golgi membrane]
   Genes: SAC1 [YKL212W]

72. PI 3-P phosphatase (1-16:1, 2-18:1), Golgi membrane (No1) (r_3141No1)
   H2O [Golgi membrane] + 1-phosphatidyl-1D-myo-inositol 3-phosphate (1-16:1, 2-18:1) [Golgi membrane] + 3.5162e-11 prot_P32368 [cytoplasm] → phosphate [Golgi membrane] + 1-phosphatidyl-1D-myo-inositol (1-16:1, 2-18:1) [Golgi membrane]
   Genes: SAC1 [YKL212W]

73. PI 3-P phosphatase (1-18:0, 2-18:1), Golgi membrane (No1) (r_3142No1)
   H2O [Golgi membrane] + 1-phosphatidyl-1D-myo-inositol 3-phosphate (1-18:0, 2-18:1) [Golgi membrane] + 3.5162e-11 prot_P32368 [cytoplasm] → phosphate [Golgi membrane] + 1-phosphatidyl-1D-myo-inositol (1-18:0, 2-18:1) [Golgi membrane]
   Genes: SAC1 [YKL212W]

74. PI 3-P phosphatase (1-18:1, 2-18:1), Golgi membrane (No1) (r_3143No1)
   H2O [Golgi membrane] + 1-phosphatidyl-1D-myo-inositol 3-phosphate (1-18:1, 2-18:1) [Golgi membrane] + 3.5162e-11 prot_P32368 [cytoplasm] → phosphate [Golgi membrane] + 1-phosphatidyl-1D-myo-inositol (1-18:1, 2-18:1) [Golgi membrane]
   Genes: SAC1 [YKL212W]

75. PI 4-P phosphatase (1-16:0, 2-16:1), Golgi membrane (No1) (r_3168No1)
   H2O [Golgi membrane] + 1-phosphatidyl-1D-myo-inositol 4-phosphate (1-16:0, 2-16:1) [Golgi membrane] + 3.5162e-11 prot_P32368 [cytoplasm] → phosphate [Golgi membrane] + 1-phosphatidyl-1D-myo-inositol (1-16:0, 2-16:1) [Golgi membrane]
   Genes: SAC1 [YKL212W]

76. PI 4-P phosphatase (1-16:1, 2-16:1), Golgi membrane (No1) (r_3169No1)
   H2O [Golgi membrane] + 1-phosphatidyl-1D-myo-inositol 4-phosphate (1-16:1, 2-16:1) [Golgi membrane] + 3.5162e-11 prot_P32368 [cytoplasm] → phosphate [Golgi membrane] + 1-phosphatidyl-1D-myo-inositol (1-16:1, 2-16:1) [Golgi membrane]
   Genes: SAC1 [YKL212W]